One subsystem of EMBL GEMs Planococcus antarcticus DSM 14505, a genome-scale metabolic model of Planococcus antarcticus DSM 14505: 25 reactions and 19 genes.
The model file names no subsystems; reactions are grouped by the subsystem or pathway that their identifiers have in BiGG, VMH, KEGG or MetaCyc, so a group may be only a fragment of its pathway.

1. 1 2 dihydroxy 3 keto 5 methylthiopentene dioxygenase  2 keto 4 methylthiobutyrate
   O2 + 1 2 dihydroxy 3 keto 5 methylthiopentene -> Formate + 2-keto-4-methylthiobutyrate  (cytosol)
   Genes: WP_006830311.1

2. Homoserine O trans acetylase, EC 2.3.1.31
   Acetyl-CoA + L-Homoserine <-> CoA + O Acetyl L homoserine  (cytosol)
   Genes: WP_006829133.1 or WP_065536565.1

3. O acetylhomoserine  thiol  lyase, EC 2.5.1.49
   Hydrogen sulfide + O Acetyl L homoserine -> Acetate + H+ + L-Homocysteine  (cytosol)
   Genes: WP_006829133.1 or WP_006829763.1

4. Cystathionine beta synthase, EC 4.2.1.22
   L-Homocysteine + L-Serine -> L-Cystathionine + H2O  (cytosol)
   Genes: WP_006829187.1

5. Cystathionine g lyase, EC 4.4.1.1
   L-Cystathionine + H2O -> 2-Oxobutanoate + L-Cysteine + Ammonium  (cytosol)
   Genes: WP_006830286.1 or WP_065537062.1

6. Metb1, EC 2.5.1.48
   L-Cysteine + O Acetyl L homoserine -> Acetate + L-Cystathionine + H+  (cytosol)
   Genes: WP_006829763.1

7. Cystathionine b-lyase, EC 4.4.1.8
   L-Cystathionine + H2O -> L-Homocysteine + Ammonium + Pyruvate  (cytosol)
   Genes: WP_006829050.1

8. Homocysteine S-methyltransferase, EC 2.1.1.10
   S-Adenosyl-L-methionine + L-Homocysteine -> S-Adenosyl-L-homocysteine + H+ + L-Methionine  (cytosol)
   Genes: WP_006830592.1

9. S-adenosylhomocysteine nucleosidase, EC 3.2.2.9
   S-Adenosyl-L-homocysteine + H2O -> Adenine + S-Ribosyl-L-homocysteine  (cytosol)
   Genes: WP_006828724.1 or WP_065537088.1

10. S-ribosylhomocysteine cleavage enzyme, EC 4.4.1.21
   S-Ribosyl-L-homocysteine -> 4,5-dihydroxy-2,3-pentanedione + L-Homocysteine  (cytosol)
   Genes: WP_006829186.1

11. 4,5-dihydroxy-2,3-pentanedione cyclization (spontaneous)
   4,5-dihydroxy-2,3-pentanedione -> H2O + 4-hydroxy-5-methyl-3(2H)-furanone  (cytosol)
   Genes: none (spontaneous)

12. Methionine synthase, EC 2.1.1.13
   5-Methyltetrahydrofolate + L-Homocysteine -> H+ + L-Methionine + 5,6,7,8-Tetrahydrofolate  (cytosol)
   Genes: WP_065537301.1

13. Methionine adenosyltransferase, EC 2.5.1.6
   ATP + H2O + L-Methionine -> S-Adenosyl-L-methionine + Phosphate + Diphosphate  (cytosol)
   Genes: WP_006831236.1

14. Cytosine 5 methyltransferase, EC 2.1.1.37
   S-Adenosyl-L-methionine + Cytosine <-> S-Adenosyl-L-homocysteine + H+ + 5-Methylcytosine  (cytosol)

15. Methionine g lyase, EC 4.4.1.11
   H2O + L-Methionine -> 2-Oxobutanoate + Ammonium + Methanethiol  (cytosol)
   Genes: WP_065537062.1

16. Methionine oxidation (spontaneous)
   Hydrogen peroxide + L-Methionine -> H2O + L-Methionine Sulfoxide  (cytosol)
   Genes: none (spontaneous)

17. L-methionine-S-oxide reductase, EC 1.8.4.14
   L-Methionine Sulfoxide + Reduced thioredoxin -> H2O + L-Methionine + Oxidized thioredoxin  (cytosol)
   Genes: WP_006829045.1 or WP_006831499.1 or (WP_006828490.1 and WP_006829045.1) or (WP_006829045.1 and WP_006830978.1)

18. Methionine oxidation 2 (spontaneous)
   Hydrogen peroxide + L-Methionine -> H2O + L-methionine-R-sulfoxide  (cytosol)
   Genes: none (spontaneous)

19. L-methionine-R-sulfoxide reductase, EC 1.8.4.14
   L-methionine-R-sulfoxide + Reduced thioredoxin -> H2O + L-Methionine + Oxidized thioredoxin  (cytosol)
   Genes: WP_006831499.1

20. METS, EC 2.1.1.13
   5-Methyltetrahydrofolate + L-Homocysteine -> L-Methionine + 5,6,7,8-Tetrahydrofolate  (cytosol)
   Genes: WP_065537301.1

21. O-succinylhomoserine lyase (L-cysteine), EC 2.5.1.48
   L-Cysteine + O-Succinyl-L-homoserine -> L-Cystathionine + H+ + Succinate  (cytosol)
   Genes: WP_006829133.1 or WP_006829763.1 or WP_006830286.1

22. Homoserine O-succinyltransferase, EC 2.3.1.46
   L-Homoserine + Succinyl-CoA -> CoA + O-Succinyl-L-homoserine  (cytosol)

23. O succinylhomoserine lyase  H2S, EC 2.5.1.-, 2.5.1.48
   Hydrogen sulfide + O-Succinyl-L-homoserine -> L-Homocysteine + Succinate  (cytosol)
   Genes: WP_006829445.1

24. O-succinylhomoserine lyase (H2S), EC 2.5.1.48
   Hydrogen sulfide + O-Succinyl-L-homoserine -> H+ + L-Homocysteine + Succinate  (cytosol)
   Genes: WP_006829133.1 or WP_006829763.1 or WP_006830286.1

25. O succinylhomoserine lyase  elimination   reversible, EC 4.2.99.9
   H2O + O-Succinyl-L-homoserine -> 2-Oxobutanoate + H+ + Ammonium + Succinate  (cytosol)
   Genes: WP_006829445.1 or WP_006829763.1 or WP_006830286.1

Genes: WP_006828724.1, WP_065537088.1, WP_006829133.1, WP_006829763.1, WP_006830286.1, WP_065537062.1, WP_006829050.1, WP_006829187.1, WP_006830311.1, WP_006830592.1, WP_065536565.1, WP_006831236.1, WP_065537301.1, WP_006829045.1, WP_006831499.1, WP_006828490.1, WP_006830978.1, WP_006829186.1, WP_006829445.1

Subsystem: Methionine Metabolism